Prion disease - Suncus etruscus (white-toothed pygmy shrew)
KEGG pathway setr05020
Organism: Suncus etruscus (white-toothed pygmy shrew) (Eukaryotes > Animals > Mammals > Eulipotyphla)
The steps and any description are KEGG's general ones. This genome's genes are matched to them by orthology.
Class: Human Diseases > Neurodegenerative disease

[Interactions and regulation (reference wiring, genes placed by orthology)]
* PRNP changes state to PRNP.
* PRNP binds NCAM1/NCAM2 and LAMC1.
* PRNP activates STIP1 and FYN.
* PRNP indirectly activates SOD1.
* PRNP indirectly inhibits BAX.
* STIP1 activates 3',5'-Cyclic AMP.
* 3',5'-Cyclic AMP activates PRKACB/PRKACA.
* PRNP binds HSPA5.
* Calcium cation activates PPP3CC group (PPP3CC, PPP3CA, PPP3CB, PPP3R2, PPP3R1, 126028224 [PPP3C]).
* PPP3CC group activates BAD by dephosphorylation.
* PRNP inhibits HSPA5.
* PRNP indirectly activates RYR1/RYR2/RYR3 and ITPR1/ITPR2/ITPR3.
* HSPA5 inhibits EIF2AK3.
* EIF2AK3 activates EIF2S1.
* EIF2S1 activates ATF4.
* ATF4 induces expression of DDIT3.
* 126016454 [CASP12] activates 126006887 [CASP3]/126007206 [CASP3]/126007207 [CASP3].
* PRNP inhibits CACNA1B group (CACNA1B, CACNA1C, CACNA1D, CACNA1F, CACNA1S).
* PRNP inhibits the complex of PSMA6 group (PSMA6, PSMA2, PSMA8, PSMA7, PSMA5, PSMA1, PSMA3, PSMB6, PSMB7, PSMB3, PSMB2, PSMB5, PSMB1, PSMB4, 126003485 [PSMA4], 126014228 [PSMA4], 126017541 [PSMB6], 125996084 [PSMB7]) + PSMC2 group (PSMC2, PSMC1, PSMC4, PSMC6, PSMC3, PSMC5, PSMD2, PSMD1, PSMD3, PSMD9, PSMD12, PSMD11, PSMD6, PSMD7, PSMD13, PSMD14, PSMD8, ADRM1, SEM1, 126013705 [PSMC1], 125995734 [PSMD4], 126022586 [PSMD14]).
* APAF1 activates CASP9.
* CASP9 activates 126006887 [CASP3]/126007206 [CASP3]/126007207 [CASP3].
* 126002106 [CYC] group (126002106 [CYC], 126009755 [CYC], 126013516 [CYC], 126015739 [CYC], 126016071 [CYC], 126020038 [CYC], 126020042 [CYC], 126024011 [CYC], 126031102 [CYC]) activates CASP9.
* PRNP changes state to PRNP.
* PRNP changes state to PRNP.
* PRNP indirectly activates NOTCH1.
* PRNP activates CAV1/CAV2/CAV3.
* CAV1/CAV2/CAV3 activates FYN.
* FYN activates PIK3CD group (PIK3CD, PIK3CB, PIK3CA, PIK3R1, PIK3R3, PIK3R2).
* PIK3CD group activates PRKCD.
* PRKCD activates the complex of CYBB + 126027775 [CYBA] + NCF1 + NCF2 + RAC1/RAC2 + NCF4.
* The complex of CYBB + 126027775 [CYBA] + NCF1 + NCF2 + RAC1/RAC2 + NCF4 activates MAPK3/MAPK1.
* The complex of CYBB + 126027775 [CYBA] + NCF1 + NCF2 + RAC1/RAC2 + NCF4 activates Hydrogen peroxide/Superoxide.
* MAPK3/MAPK1 activates CREB1 group (CREB1, ATF2, ATF4, CREB3, CREB3L2, CREB3L1, CREB3L4, CREB3L3, CREB5, ATF6B, 126006901 [ATF2]).
* CREB1 group induces expression of EGR1.
* EGR1 induces expression of CCL5.
* PRNP activates GSK3B and CSNK2A1 group (CSNK2A1, CSNK2A2, CSNK2B, 125998633 [CSNK2A], 125998641 [CSNK2A], 125998642 [CSNK2A], 125998919 [CSNK2A], 125998963 [CSNK2A], 125998964 [CSNK2A], 125998965 [CSNK2A], 125998966 [CSNK2A], 125998967 [CSNK2A], 125998969 [CSNK2A], 125998970 [CSNK2A], 125998996 [CSNK2A], 126018530 [CSNK2A], 126024410 [CSNK2B]).
* CSNK2A1 group inhibits KIF5C group (KIF5C, KIF5B, KIF5A, KLC4, KLC2, KLC3, KLC1) by phosphorylation.
* GSK3B inhibits KIF5C group by phosphorylation.

[Genes]
* SDHA (126000779): succinate dehydrogenase [ubiquinone] flavoprotein subunit, mitochondrial isoform X1 [K00234; EC 1.3.5.1]
* 126000960: succinate dehydrogenase [ubiquinone] iron-sulfur subunit, mitochondrial-like [K00235; EC 1.3.5.1]
* SDHB (126006611): succinate dehydrogenase [ubiquinone] iron-sulfur subunit, mitochondrial [K00235; EC 1.3.5.1]
* 126024081: LOW QUALITY PROTEIN: succinate dehydrogenase [ubiquinone] iron-sulfur subunit, mitochondrial-like [K00235; EC 1.3.5.1]
* SDHC (126014166): succinate dehydrogenase cytochrome b560 subunit, mitochondrial [K00236]
* 126011325: succinate dehydrogenase (ubiquinone) membrane anchor subunit [K00237]
* SDHD (126016153): succinate dehydrogenase [ubiquinone] cytochrome b small subunit, mitochondrial [K00237]
* 126027455: succinate dehydrogenase (ubiquinone) membrane anchor subunit [K00237]
* 126027263: cytochrome b-c1 complex subunit Rieske, mitochondrial [K00411; EC 7.1.1.8]
* 125997212: ubiquinol-cytochrome c reductase cytochrome c1 subunit [K00413]
* 126014052: ubiquinol-cytochrome c reductase core subunit 1 [K00414]
* 126031235: ubiquinol-cytochrome c reductase core subunit 2 [K00415]
* 126006650: ubiquinol-cytochrome c reductase subunit 6 [K00416]
* 126006652: ubiquinol-cytochrome c reductase subunit 6 [K00416]
* 126011371: ubiquinol-cytochrome c reductase subunit 6 [K00416]
* 126000573: ubiquinol-cytochrome c reductase subunit 7 [K00417]
* 126009491: ubiquinol-cytochrome c reductase subunit 7 [K00417]
* 126018992: ubiquinol-cytochrome c reductase subunit 8 [K00418]
* 126027799: ubiquinol-cytochrome c reductase subunit 8 [K00418]
* 126030676: ubiquinol-cytochrome c reductase subunit 9 [K00419]
* 126029650: ubiquinol-cytochrome c reductase subunit 10 [K00420]
* PIK3CD (126011501): phosphatidylinositol 4,5-bisphosphate 3-kinase catalytic subunit delta isoform [K00922; EC 2.7.1.153]
* PIK3CB (126012035): phosphatidylinositol 4,5-bisphosphate 3-kinase catalytic subunit beta isoform [K00922; EC 2.7.1.153]
* PIK3CA (126012036): phosphatidylinositol 4,5-bisphosphate 3-kinase catalytic subunit alpha isoform [K00922; EC 2.7.1.153]
* APAF1 (126021976): apoptotic protease-activating factor 1 [K02084]
* ATP5PB (125997347): ATP synthase F(0) complex subunit B1, mitochondrial [K02127]
* 126029975: F-type H+-transporting ATPase subunit b [K02127]
* 125998178: F-type H+-transporting ATPase subunit c [K02128]
* ATP5MC3 (126009148): ATP synthase F(0) complex subunit C3, mitochondrial [K02128]
* 126010782: F-type H+-transporting ATPase subunit c [K02128]
* 126018118: F-type H+-transporting ATPase subunit c [K02128]
* ATP5MC1 (126019744): ATP synthase F(0) complex subunit C1, mitochondrial [K02128]
* ATP5MC2 (126022648): ATP synthase F(0) complex subunit C2, mitochondrial [K02128]
* ATP5PF (126026121): ATP synthase-coupling factor 6, mitochondrial [K02131]
* ATP5F1A (126020075): ATP synthase subunit alpha, mitochondrial isoform X1 [K02132]
* ATP5F1B (126022974): ATP synthase subunit beta, mitochondrial [K02133; EC 7.1.2.2]
* ATP5F1D (126029647): ATP synthase subunit delta, mitochondrial [K02134]
* ATP5F1E (126013331): ATP synthase subunit epsilon, mitochondrial [K02135]
* ATP5F1C (126013295): ATP synthase subunit gamma, mitochondrial isoform X1 [K02136]
* ATP5PO (126026102): ATP synthase subunit O, mitochondrial [K02137]
* 125996207: F-type H+-transporting ATPase subunit d [K02138]
* ATP5PD (126003600): ATP synthase subunit d, mitochondrial [K02138]
* BAD (126017861): bcl2-associated agonist of cell death [K02158]
* BAX (126027215): apoptosis regulator BAX isoform X1 [K02159]
* 126006887: caspase-3-like [K02187; EC 3.4.22.56]
* 126007206: caspase-3-like [K02187; EC 3.4.22.56]
* 126007207: caspase-3-like [K02187; EC 3.4.22.56]
* 126017461: cytochrome c oxidase subunit 4 [K02263]
* 126027782: cytochrome c oxidase subunit 4 [K02263]
* 126015993: cytochrome c oxidase subunit 5a [K02264]
* 126024439: cytochrome c oxidase subunit 5b [K02265]
* 126000749: cytochrome c oxidase subunit 6a [K02266]
* 126001695: cytochrome c oxidase subunit 6a [K02266]
* 126030981: cytochrome c oxidase subunit 6a [K02266]
* 126008992: cytochrome c oxidase subunit 6b [K02267]
* 126022354: cytochrome c oxidase subunit 6b [K02267]
* 126027685: cytochrome c oxidase subunit 6b [K02267]
* 126028075: cytochrome c oxidase subunit 6b [K02267]
* 126009498: cytochrome c oxidase subunit 6c [K02268]
* 126013605: cytochrome c oxidase subunit 6c [K02268]
* 125994849: cytochrome c oxidase subunit 7a [K02270]
* 125997442: cytochrome c oxidase subunit 7a [K02270]
* 126000959: cytochrome c oxidase subunit 7a [K02270]
* 126003496: cytochrome c oxidase subunit 7a [K02270]
* 126004572: cytochrome c oxidase subunit 7a [K02270]
* 126013804: cytochrome c oxidase subunit 7a [K02270]
* 126016123: cytochrome c oxidase subunit 7a [K02270]
* 126017903: cytochrome c oxidase subunit 7a [K02270]
* 126022760: cytochrome c oxidase subunit 7a [K02270]
* COX7A2L (126023893): cytochrome c oxidase subunit 7a [K02270]
* 126027687: cytochrome c oxidase subunit 7a [K02270]
* 125999312: cytochrome c oxidase subunit 7b [K02271]
* 126020094: cytochrome c oxidase subunit 7b [K02271]
* 125998229: cytochrome c oxidase subunit 7c [K02272]
* 126004362: cytochrome c oxidase subunit 7c [K02272]
* 126006354: cytochrome c oxidase subunit 7c [K02272]
* 126018017: cytochrome c oxidase subunit 7c [K02272]
* NOTCH1 (126009215): Notch 1 [K02599]
* PIK3R1 (126001552): LOW QUALITY PROTEIN: phosphatidylinositol 3-kinase regulatory subunit alpha [K02649]
* PIK3R3 (126011086): phosphatidylinositol 3-kinase regulatory subunit gamma isoform X1 [K02649]
* PIK3R2 (126030200): phosphatidylinositol 3-kinase regulatory subunit beta [K02649]
* PSMA1 (126018962): proteasome subunit alpha type-1 [K02725; EC 3.4.25.1]
* PSMA2 (126011987): proteasome subunit alpha type-2 [K02726; EC 3.4.25.1]
* PSMA3 (126004071): proteasome subunit alpha type-3 [K02727; EC 3.4.25.1]
* 126003485: proteasome subunit alpha type-4 [K02728; EC 3.4.25.1]
* 126014228: proteasome subunit alpha type-4-like [K02728; EC 3.4.25.1]
* PSMA5 (125997354): proteasome subunit alpha type-5 isoform X1 [K02729; EC 3.4.25.1]
* PSMA6 (125998756): proteasome subunit alpha type-6 [K02730; EC 3.4.25.1]
* PSMA8 (126003395): proteasome subunit alpha-type 8 [K02731; EC 3.4.25.1]
* PSMA7 (126013324): proteasome subunit alpha type-7 [K02731; EC 3.4.25.1]
* PSMB1 (126024756): proteasome subunit beta type-1 [K02732; EC 3.4.25.1]
* PSMB2 (126011300): proteasome subunit beta type-2 [K02734; EC 3.4.25.1]
* PSMB3 (126019228): proteasome subunit beta type-3 [K02735; EC 3.4.25.1]
* PSMB4 (125997568): proteasome subunit beta type-4 [K02736; EC 3.4.25.1]
* PSMB5 (126001417): proteasome subunit beta type-5 [K02737; EC 3.4.25.1]
* 126017541: proteasome subunit beta type-6-like [K02738; EC 3.4.25.1]
* PSMB6 (126027025): LOW QUALITY PROTEIN: proteasome subunit beta type-6 [K02738; EC 3.4.25.1]
* 125996084: LOW QUALITY PROTEIN: proteasome subunit beta type-7-like [K02739; EC 3.4.25.1]
* PSMB7 (126009660): proteasome subunit beta type-7 [K02739; EC 3.4.25.1]
* PSMD2 (126012040): 26S proteasome non-ATPase regulatory subunit 2 [K03028]
* 125995734: 26S proteasome regulatory subunit N10 [K03029]
* PSMD14 (126009030): 26S proteasome non-ATPase regulatory subunit 14 [K03030]
* 126022586: 26S proteasome regulatory subunit N11 [K03030]
* PSMD8 (126027681): 26S proteasome non-ATPase regulatory subunit 8 [K03031]
* PSMD1 (126002066): 26S proteasome non-ATPase regulatory subunit 1 [K03032]
* PSMD3 (126017552): 26S proteasome non-ATPase regulatory subunit 3 [K03033]
* PSMD12 (126017714): 26S proteasome non-ATPase regulatory subunit 12 isoform X1 [K03035]
* PSMD11 (126006649): 26S proteasome non-ATPase regulatory subunit 11 [K03036]
* PSMD6 (126013904): 26S proteasome non-ATPase regulatory subunit 6 [K03037]
* PSMD7 (126027421): 26S proteasome non-ATPase regulatory subunit 7 [K03038]
* PSMD13 (126019023): 26S proteasome non-ATPase regulatory subunit 13 [K03039]
* PSMC2 (126022494): 26S proteasome regulatory subunit 7 [K03061]
* PSMC1 (126003569): 26S proteasome regulatory subunit 4 [K03062]
* 126013705: 26S proteasome regulatory subunit T2 [K03062]
* PSMC4 (126028142): 26S proteasome regulatory subunit 6B [K03063]
* PSMC6 (125999314): 26S proteasome regulatory subunit 10B isoform X1 [K03064]
* PSMC3 (126017826): 26S proteasome regulatory subunit 6A [K03065]
* PSMC5 (126018167): LOW QUALITY PROTEIN: 26S proteasome regulatory subunit 8 [K03066]
* GSK3B (126026205): glycogen synthase kinase-3 beta isoform X1 [K03083; EC 2.7.11.26]
* 125998633: casein kinase II subunit alpha-like [K03097; EC 2.7.11.1]
* 125998641: casein kinase II subunit alpha-like [K03097; EC 2.7.11.1]
* 125998642: casein kinase II subunit alpha-like [K03097; EC 2.7.11.1]
* 125998919: casein kinase II subunit alpha'-like [K03097; EC 2.7.11.1]
* 125998963: casein kinase II subunit alpha-like [K03097; EC 2.7.11.1]
* 125998964: casein kinase II subunit alpha-like [K03097; EC 2.7.11.1]
* 125998965: casein kinase II subunit alpha-like [K03097; EC 2.7.11.1]
* 125998966: casein kinase II subunit alpha-like [K03097; EC 2.7.11.1]
* 125998967: casein kinase II subunit alpha-like [K03097; EC 2.7.11.1]
* 125998969: casein kinase II subunit alpha-like [K03097; EC 2.7.11.1]
* 125998970: casein kinase II subunit alpha'-like [K03097; EC 2.7.11.1]
* 125998996: casein kinase II subunit alpha-like [K03097; EC 2.7.11.1]
* CSNK2A1 (126017377): casein kinase II subunit alpha [K03097; EC 2.7.11.1]
* 126018530: LOW QUALITY PROTEIN: casein kinase II subunit alpha-like [K03097; EC 2.7.11.1]
* CSNK2A2 (126027157): casein kinase II subunit alpha' [K03097; EC 2.7.11.1]
* CSNK2B (125996235): casein kinase II subunit beta isoform X1 [K03115]
* 126024410: casein kinase II subunit beta-like [K03115]
* TNF (125996221): tumor necrosis factor [K03156]
* EIF2S1 (126004063): eukaryotic translation initiation factor 2 subunit 1 [K03237]
* 125996185: heat shock 70 kDa protein 1-like [K03283]
* 125996186: heat shock 70 kDa protein 1 [K03283]
* 125996188: heat shock 70 kDa protein 1-like [K03283]
* 126013732: heat shock cognate 71 kDa protein-like [K03283]
* HSPA8 (126015401): heat shock cognate 71 kDa protein [K03283]
* 126017986: LOW QUALITY PROTEIN: heat shock cognate 71 kDa protein-like [K03283]
* NDUFS1 (126009006): LOW QUALITY PROTEIN: NADH-ubiquinone oxidoreductase 75 kDa subunit, mitochondrial [K03934; EC 7.1.1.2]
* NDUFS2 (126014170): NADH dehydrogenase [ubiquinone] iron-sulfur protein 2, mitochondrial [K03935; EC 7.1.1.2]
* NDUFS3 (126017831): NADH dehydrogenase [ubiquinone] iron-sulfur protein 3, mitochondrial [K03936; EC 7.1.1.2]
* NDUFS4 (126000955): NADH dehydrogenase [ubiquinone] iron-sulfur protein 4, mitochondrial [K03937]
* NDUFS5 (126011360): NADH dehydrogenase [ubiquinone] iron-sulfur protein 5 [K03938]
* 126027939: NADH dehydrogenase (ubiquinone) Fe-S protein 5 [K03938]
* NDUFS6 (126000803): NADH dehydrogenase [ubiquinone] iron-sulfur protein 6, mitochondrial [K03939]
* 126015850: NADH dehydrogenase (ubiquinone) Fe-S protein 6 [K03939]
* NDUFS7 (126029640): NADH dehydrogenase [ubiquinone] iron-sulfur protein 7, mitochondrial isoform X1 [K03940; EC 7.1.1.2]
* NDUFS8 (126019082): NADH dehydrogenase [ubiquinone] iron-sulfur protein 8, mitochondrial [K03941; EC 7.1.1.2]
* NDUFV1 (126018795): NADH dehydrogenase [ubiquinone] flavoprotein 1, mitochondrial [K03942; EC 7.1.1.2]
* NDUFV2 (126003788): NADH dehydrogenase [ubiquinone] flavoprotein 2, mitochondrial [K03943; EC 7.1.1.2]
* NDUFV3 (126025659): NADH dehydrogenase [ubiquinone] flavoprotein 3, mitochondrial [K03944]
* 125996596: NADH dehydrogenase (ubiquinone) 1 alpha subcomplex subunit 1 [K03945]
* NDUFA1 (125999564): NADH dehydrogenase [ubiquinone] 1 alpha subcomplex subunit 1 [K03945]
* 126011490: NADH dehydrogenase (ubiquinone) 1 alpha subcomplex subunit 1 [K03945]
* NDUFA2 (126027062): LOW QUALITY PROTEIN: NADH dehydrogenase [ubiquinone] 1 alpha subcomplex subunit 2 [K03946]
* NDUFA3 (126028076): NADH dehydrogenase [ubiquinone] 1 alpha subcomplex subunit 3 [K03947]
* COXFA4 (126002018): cytochrome c oxidase subunit NDUFA4 [K03948]
* 126010821: NADH dehydrogenase (ubiquinone) 1 alpha subcomplex subunit 4 [K03948]
* COXFA4L2 (126022243): NADH dehydrogenase [ubiquinone] 1 alpha subcomplex subunit 4-like 2 [K03948]
* 126001808: NADH dehydrogenase (ubiquinone) 1 alpha subcomplex subunit 5 [K03949]
* NDUFA5 (126005441): NADH dehydrogenase [ubiquinone] 1 alpha subcomplex subunit 5 [K03949]
* NDUFA6 (126006336): NADH dehydrogenase [ubiquinone] 1 alpha subcomplex subunit 6 [K03950]
* 126015454: NADH dehydrogenase (ubiquinone) 1 alpha subcomplex subunit 6 [K03950]
* NDUFA7 (126031189): NADH dehydrogenase [ubiquinone] 1 alpha subcomplex subunit 7 isoform X1 [K03951]
* NDUFA8 (126008808): NADH dehydrogenase [ubiquinone] 1 alpha subcomplex subunit 8 [K03952]
* NDUFA9 (126006582): NADH dehydrogenase [ubiquinone] 1 alpha subcomplex subunit 9, mitochondrial [K03953]
* NDUFA10 (126008957): NADH dehydrogenase [ubiquinone] 1 alpha subcomplex subunit 10, mitochondrial [K03954]
* NDUFAB1 (126030966): acyl carrier protein, mitochondrial [K03955]
* NDUFA11 (126029752): NADH dehydrogenase [ubiquinone] 1 alpha subcomplex subunit 11 [K03956]
* NDUFB1 (126003626): NADH dehydrogenase [ubiquinone] 1 beta subcomplex subunit 1 [K03957]
* 126011378: NADH dehydrogenase (ubiquinone) 1 beta subcomplex subunit 1 [K03957]
* NDUFB2 (126012058): LOW QUALITY PROTEIN: NADH dehydrogenase [ubiquinone] 1 beta subcomplex subunit 2, mitochondrial [K03958]
* 126026123: NADH dehydrogenase (ubiquinone) 1 beta subcomplex subunit 2 [K03958]
* NDUFB3 (126008988): NADH dehydrogenase [ubiquinone] 1 beta subcomplex subunit 3 [K03959]
* NDUFB4 (126026233): NADH dehydrogenase [ubiquinone] 1 beta subcomplex subunit 4 [K03960]
* NDUFB5 (126012094): NADH dehydrogenase [ubiquinone] 1 beta subcomplex subunit 5, mitochondrial [K03961]
* NDUFB6 (126009692): NADH dehydrogenase [ubiquinone] 1 beta subcomplex subunit 6 [K03962]
* NDUFB7 (126030545): NADH dehydrogenase [ubiquinone] 1 beta subcomplex subunit 7 [K03963]
* NDUFB8 (125994826): NADH dehydrogenase [ubiquinone] 1 beta subcomplex subunit 8, mitochondrial [K03964]
* NDUFB9 (125997374): NADH dehydrogenase [ubiquinone] 1 beta subcomplex subunit 9 [K03965]
* 126023898: NADH dehydrogenase (ubiquinone) 1 beta subcomplex subunit 9 [K03965]
* NDUFB10 (126000917): NADH dehydrogenase [ubiquinone] 1 beta subcomplex subunit 10 isoform X1 [K03966]
* NDUFC1 (126003827): NADH dehydrogenase [ubiquinone] 1 subunit C1, mitochondrial [K03967]
* 126010787: NADH dehydrogenase (ubiquinone) 1 subunit C1 [K03967]
* 126013519: NADH dehydrogenase (ubiquinone) 1 subunit C1 [K03967]
* NDUFC2 (126013264): NADH dehydrogenase [ubiquinone] 1 subunit C2 [K03968]
* 126013793: NADH dehydrogenase (ubiquinone) 1 subunit C2 [K03968]
* C1QA (126011270): complement C1q subcomponent subunit A [K03986]
* C1QB (126011266): complement C1q subcomponent subunit B [K03987]
* C1QC (126011271): complement C1q subcomponent subunit C [K03988]
* 126008811: complement component 5 [K03994]
* C6 (125999858): complement component C6 [K03995]
* C7 (125999901): complement component C7 [K03996]
* C8A (126010984): complement component C8 alpha chain [K03997]
* C8B (126010982): complement component C8 beta chain [K03998]
* C8G (126009297): complement component C8 gamma chain [K03999]
* C9 (126000419): complement component C9 [K04000]
* PRKACB (126005939): cAMP-dependent protein kinase catalytic subunit beta isoform X1 [K04345; EC 2.7.11.11]
* PRKACA (126030328): cAMP-dependent protein kinase catalytic subunit alpha [K04345; EC 2.7.11.11]
* PPP3CC (126003300): serine/threonine-protein phosphatase 2B catalytic subunit gamma isoform [K04348; EC 3.1.3.16]
* PPP3CA (126027877): protein phosphatase 3 catalytic subunit alpha isoform X1 [K04348; EC 3.1.3.16]
* 126028224: protein phosphatase 3 catalytic subunit alpha-like [K04348; EC 3.1.3.16]
* PPP3CB (126030882): serine/threonine-protein phosphatase 2B catalytic subunit beta isoform isoform X1 [K04348; EC 3.1.3.16]
* MAPK3 (126029893): mitogen-activated protein kinase 3 [K04371; EC 2.7.11.24]
* MAPK1 (126033704): mitogen-activated protein kinase 1 [K04371; EC 2.7.11.24]
* ATF4 (126006324): cyclic AMP-dependent transcription factor ATF-4 [K04374]
* IL1A (126023995): interleukin-1 alpha [K04383]
* RAC1 (126030488): ras-related C3 botulinum toxin substrate 1 isoform X1 [K04392]
* CASP9 (126006575): caspase-9 [K04399; EC 3.4.22.62]
* MAPK9 (126015663): mitogen-activated protein kinase 9 isoform X1 [K04440; EC 2.7.11.24]
* MAPK10 (126032054): mitogen-activated protein kinase 10 isoform X1 [K04440; EC 2.7.11.24]
* MAPK8 (126033690): mitogen-activated protein kinase 8 isoform X1 [K04440; EC 2.7.11.24]
* MAPK14 (125996324): mitogen-activated protein kinase 14 isoform X1 [K04441; EC 2.7.11.24]
* MAPK13 (125996366): mitogen-activated protein kinase 13 [K04441; EC 2.7.11.24]
* MAPK11 (126006273): mitogen-activated protein kinase 11 [K04441; EC 2.7.11.24]
* MAPK12 (126006370): mitogen-activated protein kinase 12 [K04441; EC 2.7.11.24]
* 126006901: cyclic AMP-dependent transcription factor ATF-2 [K04450]
* ATF2 (126009077): cyclic AMP-dependent transcription factor ATF-2 isoform X1 [K04450]
* DDIT3 (126022241): DNA damage-inducible transcript 3 protein [K04452]
* IL1B (126024019): interleukin-1 beta [K04519]
* SOD1 (126026116): superoxide dismutase [Cu-Zn] [K04565; EC 1.15.1.1]
* 126016454: caspase 12 [K04741; EC 3.4.22.-]
* CACNA1B (126020490): voltage-dependent N-type calcium channel subunit alpha-1B [K04849]
* CACNA1C (126022196): voltage-dependent L-type calcium channel subunit alpha-1C [K04850]
* CACNA1D (126013230): LOW QUALITY PROTEIN: voltage-dependent L-type calcium channel subunit alpha-1D [K04851]
* CACNA1F (125999147): LOW QUALITY PROTEIN: voltage-dependent L-type calcium channel subunit alpha-1F [K04853]
* CACNA1S (126004344): voltage-dependent L-type calcium channel subunit alpha-1S [K04857]
* ITPR1 (125998103): inositol 1,4,5-trisphosphate receptor type 1 isoform X1 [K04958]
* ITPR2 (126022840): LOW QUALITY PROTEIN: inositol 1,4,5-trisphosphate receptor type 2 [K04959]
* ITPR3 (125996360): inositol 1,4,5-trisphosphate receptor type 3 [K04960]
* RYR1 (126028507): ryanodine receptor 1 [K04961]
* RYR2 (126030795): ryanodine receptor 2 [K04962]
* RYR3 (126032552): ryanodine receptor 3 [K04963]
* GRIN1 (126020805): LOW QUALITY PROTEIN: glutamate receptor ionotropic, NMDA 1 [K05208]
* GRIN2A (126001222): glutamate receptor ionotropic, NMDA 2A [K05209]
* GRIN2B (126022424): glutamate receptor ionotropic, NMDA 2B [K05210]
* GRIN2C (126003291): glutamate receptor ionotropic, NMDA 2C [K05211]
* GRIN2D (126027310): glutamate receptor ionotropic, NMDA 2D [K05212]
* GRIN3A (126003686): glutamate receptor ionotropic, NMDA 3A [K05213]
* GRIN3B (126030820): glutamate receptor ionotropic, NMDA 3B [K05214]
* PRNP (126017426): major prion protein isoform X1 [K05634]
* LAMC1 (126014269): LOW QUALITY PROTEIN: laminin subunit gamma-1 [K05635]
* FYN (126005876): tyrosine-protein kinase Fyn isoform X1 [K05703; EC 2.7.10.2]
* VDAC1 (126027768): voltage-dependent anion-selective channel protein 1 [K05862]
* SLC25A5 (125999532): ADP/ATP translocase 2 [K05863]
* SLC25A6 (126000571): ADP/ATP translocase 3 [K05863]
* SLC25A31 (126003777): ADP/ATP translocase 4 [K05863]
* SLC25A4 (126006857): ADP/ATP translocase 1 [K05863]
* CREB1 (126008959): cyclic AMP-responsive element-binding protein 1 [K05870]
* PRKCD (126013204): protein kinase C delta type [K06068; EC 2.7.11.13]
* PPP3R2 (126012641): calcineurin subunit B type 2 [K06268]
* PPP3R1 (126024674): calcineurin subunit B type 1 [K06268]
* CAV1 (126005084): caveolin-1 [K06278]
* NCAM1 (126016132): neural cell adhesion molecule 1 isoform X1 [K06491]
* NCAM2 (126026022): neural cell adhesion molecule 2 isoform X1 [K06491]
* ADRM1 (126014445): proteasomal ubiquitin receptor ADRM1 [K06691]
* PSMD9 (126000739): 26S proteasome non-ATPase regulatory subunit 9 [K06693]
* TUBA4A (126001165): tubulin alpha-4A chain [K07374]
* 126001208: tubulin alpha-1D chain [K07374]
* 126011245: tubulin alpha-1C chain-like [K07374]
* TUBAL3 (126013289): tubulin alpha chain-like 3 [K07374]
* 126013907: tubulin alpha-1C chain-like [K07374]
* 126022108: tubulin alpha-1C chain-like [K07374]
* 126022266: tubulin alpha-1B chain-like [K07374]
* 126022533: tubulin alpha-1B chain isoform X1 [K07374]
* TUBA8 (126022618): tubulin alpha-8 chain [K07374]
* 126033644: tubulin alpha-3 chain [K07374]
* 126033730: tubulin alpha-3 chain [K07374]
* TUBB2A (125996022): tubulin beta-2A chain isoform X1 [K07375]
* TUBB (125996434): tubulin beta chain [K07375]
* TUBB6 (126003785): tubulin beta-6 chain [K07375]
* TUBB1 (126013837): LOW QUALITY PROTEIN: tubulin beta-1 chain [K07375]
* TUBB4B (126020501): LOW QUALITY PROTEIN: tubulin beta-4B chain [K07375]
* 126028395: tubulin beta-3 chain [K07375]
* TUBB4A (126031154): tubulin beta-4A chain [K07375]
* RAC2 (126006381): ras-related C3 botulinum toxin substrate 2 [K07860]
* 126027775: cytochrome b-245 light chain [K08009]
* NCF2 (126014267): neutrophil cytosol factor 2 [K08010]
* NCF1 (126031245): neutrophil cytosol factor 1 [K08011]
* NCF4 (126006288): neutrophil cytosol factor 4 [K08012]
* 126002106: cytochrome c [K08738]
* 126009755: cytochrome c [K08738]
* 126013516: cytochrome c [K08738]
* 126015739: cytochrome c [K08738]
* 126016071: cytochrome c [K08738]
* 126020038: cytochrome c [K08738]
* 126020042: cytochrome c [K08738]
* 126024011: cytochrome c [K08738]
* 126031102: cytochrome c [K08738]
* EIF2AK3 (126024479): eukaryotic translation initiation factor 2-alpha kinase 3 [K08860; EC 2.7.11.1]
* CREB5 (126020515): cyclic AMP-responsive element-binding protein 5 [K09047]
* CREB3 (126009210): LOW QUALITY PROTEIN: cyclic AMP-responsive element-binding protein 3 [K09048]
* CREB3L2 (126012179): cyclic AMP-responsive element-binding protein 3-like protein 2 [K09048]
* CREB3L1 (126017927): cyclic AMP-responsive element-binding protein 3-like protein 1 [K09048]
* CREB3L4 (126020129): cyclic AMP-responsive element-binding protein 3-like protein 4 [K09048]
* CREB3L3 (126029685): cyclic AMP-responsive element-binding protein 3-like protein 3 [K09048]
* ATF6B (125996226): cyclic AMP-dependent transcription factor ATF-6 beta [K09049]
* EGR1 (126027028): early growth response protein 1 [K09203]
* HSPA5 (126009406): LOW QUALITY PROTEIN: endoplasmic reticulum chaperone BiP [K09490; EC 5.6.1.10]
* STIP1 (126017632): stress-induced-phosphoprotein 1 [K09553]
* PPIF (126031392): peptidyl-prolyl cis-trans isomerase F, mitochondrial isoform X1 [K09565; EC 5.2.1.8]
* KIF5C (126008758): kinesin heavy chain [K10396; EC 5.6.1.3]
* KIF5B (126013939): LOW QUALITY PROTEIN: kinesin-1 heavy chain [K10396; EC 5.6.1.3]
* KIF5A (126022217): kinesin heavy chain isoform X1 [K10396; EC 5.6.1.3]
* KLC4 (125995968): kinesin light chain 4 [K10407]
* KLC2 (126018066): kinesin light chain 2 [K10407]
* KLC3 (126028238): kinesin light chain 3 [K10407]
* KLC1 (126033339): kinesin light chain 1 isoform X1 [K10407]
* SEM1 (126024691): 26S proteasome complex subunit SEM1 [K10881]
* 125998124: NADH dehydrogenase (ubiquinone) 1 beta subcomplex subunit 11 [K11351]
* NDUFB11 (125999297): NADH dehydrogenase [ubiquinone] 1 beta subcomplex subunit 11, mitochondrial [K11351]
* 126009211: NADH dehydrogenase (ubiquinone) 1 alpha subcomplex subunit 12 [K11352]
* NDUFA12 (126021964): NADH dehydrogenase [ubiquinone] 1 alpha subcomplex subunit 12 [K11352]
* NDUFA13 (126030311): NADH dehydrogenase [ubiquinone] 1 alpha subcomplex subunit 13 [K11353]
* CCL5 (126033488): C-C motif chemokine 5 [K12499]
* CAV2 (126005036): caveolin-2 [K12958]
* CAV3 (125998095): caveolin-3 [K12959]
* 126027649: voltage-dependent anion-selective channel protein 2 [K15040]
* VDAC2 (126030929): voltage-dependent anion-selective channel protein 2 [K15040]
* 126003391: voltage-dependent anion-selective channel protein 3 [K15041]
* VDAC3 (126006491): voltage-dependent anion-selective channel protein 3 [K15041]
* 126024144: voltage-dependent anion-selective channel protein 3-like [K15041]
* MCU (126029847): calcium uniporter protein, mitochondrial [K20858]
* CYBB (125999138): cytochrome b-245 heavy chain [K21421; EC 1.-.-.-]
